Protein lipoylation via exogenous pathway in Paenibacillus aquistagni

Class: Protein modification. Proteins placed by automatic annotation (unreviewed entries).

Sub-pathway: protein N(6)-(lipoyl)lysine from lipoate
Step 1 of 2: lipoate--protein ligase (EC 6.3.1.20). Genes: SAMN06295960_1922 (A0A1X7JZL4)
  L-lysyl-[lipoyl-carrier protein] + (R)-lipoate + ATP = N(6)-[(R)-lipoyl]-L-lysyl-[lipoyl-carrier protein] + AMP + diphosphate + H(+) [RHEA:49288]
